Biotin biosynthesis in Anaerofustis stercorihominis DSM 17244

Class: Cofactor biosynthesis. Proteins placed by automatic annotation (unreviewed entries).

Sub-pathway: biotin from 7,8-diaminononanoate
Step 1 of 2: dethiobiotin synthase (EC 6.3.3.3). Genes: bioD (ANASTE_01561, B1CC61)
  (7R,8S)-7,8-diammoniononanoate + CO2 + ATP = (4R,5S)-dethiobiotin + ADP + phosphate + 3 H(+) [RHEA:15805]
  (7R,8S)-8-amino-7-(carboxyamino)nonanoate + ATP = (4R,5S)-dethiobiotin + ADP + phosphate + H(+) [RHEA:63684]
Step 2 of 2: biotin synthase (EC 2.8.1.6). Genes: bioB (ANASTE_01562, B1CC62)
  (4R,5S)-dethiobiotin + (sulfur carrier)-SH + 2 reduced [2Fe-2S]-[ferredoxin] + 2 S-adenosyl-L-methionine = (sulfur carrier)-H + biotin + 2 5'-deoxyadenosine + 2 L-methionine + 2 oxidized [2Fe-2S]-[ferredoxin] [RHEA:22060]
